Protoporphyrin-IX biosynthesis in Clostridium drakei

Class: Porphyrin-containing compound metabolism. Proteins placed by automatic annotation (unreviewed entries).

Sub-pathway: 5-aminolevulinate from L-glutamyl-tRNA(Glu)
Step 1 of 2: glutamyl-tRNA reductase (EC 1.2.1.70). Genes: hemA (B9W14_19520, A0A2U8DVE0)
  (S)-4-amino-5-oxopentanoate + tRNA(Glu) + NADP(+) = L-glutamyl-tRNA(Glu) + NADPH + H(+) [RHEA:12344]
Step 2 of 2: glutamate-1-semialdehyde 2,1-aminomutase (EC 5.4.3.8). Genes: hemL (B9W14_19495, A0A2U8DW30)
  (S)-4-amino-5-oxopentanoate = 5-aminolevulinate [RHEA:14265]

Sub-pathway: coproporphyrinogen-III from 5-aminolevulinate
Step 1 of 4: porphobilinogen synthase (EC 4.2.1.24). Genes: B9W14_19500 (A0A2U8DUY2)
  2 5-aminolevulinate = porphobilinogen + 2 H2O + H(+) [RHEA:24064]
